# Protein biosynthesis > ribosome biogenesis > rRNA biosynthesis > post-transcriptional rRNA modification > pseudouridylation > H/ACA small nucleolar ribonucleoprotein (snoRNP) rRNA pseudouridylation complex > pseudouridine synthase component Nap57/CBF5

Organism: Fragaria vesca
Source: MapMan bin assignment (PLAZA 5.0)

Genes assigned to this bin (1):
- FvH4_5g20900

Identifier: 17.1.1.2.2.1.1
Parent bin: Protein biosynthesis > ribosome biogenesis > rRNA biosynthesis > post-transcriptional rRNA modification > pseudouridylation > H/ACA small nucleolar ribonucleoprotein (snoRNP) rRNA pseudouridylation complex
